Organism: Actinomadura rayongensis. Proteins placed by automatic annotation (unreviewed entries).

Sub-pathway: carbamoyl phosphate from L-arginine
Step 1 of 2: arginine deiminase (EC 3.5.3.6). Genes: arcA (GQ466_15080, A0A6I4W3W2)
  L-arginine + H2O = L-citrulline + NH4(+) [RHEA:19597]

Pathway: L-arginine degradation via ADI pathway (amino-acid degradation) in Actinomadura rayongensis.
